Peptidoglycan biosynthesis in Nocardioides albidus

Class: Cell wall biogenesis. Proteins placed by automatic annotation (unreviewed entries).

Member: D-alanine--D-alanine ligase (EC 6.3.2.4). Genes: ddl (FHP29_07630, A0A5C4W3N7)
  2 D-alanine + ATP = D-alanyl-D-alanine + ADP + phosphate + H(+) [RHEA:11224]
Member: UDP-N-acetylmuramate dehydrogenase (EC 1.3.1.98). Genes: murB (FHP29_19725, A0A5C4VKK7)
  UDP-N-acetyl-alpha-D-muramate + NADP(+) = UDP-N-acetyl-3-O-(1-carboxyvinyl)-alpha-D-glucosamine + NADPH + H(+) [RHEA:12248]
Member: glutamate racemase (EC 5.1.1.3). Genes: murI (FHP29_16720, A0A5C4VPQ1)
  L-glutamate = D-glutamate [RHEA:12813]
Member: UDP-N-acetylmuramoyl-L-alanine--D-glutamate ligase (EC 6.3.2.9). Genes: murD (FHP29_04825, A0A5C4WA36)
  UDP-N-acetyl-alpha-D-muramoyl-L-alanine + D-glutamate + ATP = UDP-N-acetyl-alpha-D-muramoyl-L-alanyl-D-glutamate + ADP + phosphate + H(+) [RHEA:16429]
Member: UDP-N-acetylmuramate--L-alanine ligase (EC 6.3.2.8). Genes: murC (FHP29_04840, A0A5C4WA53)
  UDP-N-acetyl-alpha-D-muramate + L-alanine + ATP = UDP-N-acetyl-alpha-D-muramoyl-L-alanine + ADP + phosphate + H(+) [RHEA:23372]
Member: UDP-N-acetylmuramoyl-L-alanyl-D-glutamate--2,6-diaminopimelate ligase (EC 6.3.2.13). Genes: murE (FHP29_04810, A0A5C4WAH7)
  UDP-N-acetyl-alpha-D-muramoyl-L-alanyl-D-glutamate + meso-2,6-diaminopimelate + ATP = UDP-N-acetyl-alpha-D-muramoyl-L-alanyl-gamma-D-glutamyl-meso-2,6-diaminopimelate + ADP + phosphate + H(+) [RHEA:23676]
Member: UDP-N-acetylmuramoyl-tripeptide--D-alanyl-D-alanine ligase (EC 6.3.2.10). Genes: murF (FHP29_04815, A0A5C4WAL1)
  D-alanyl-D-alanine + UDP-N-acetyl-alpha-D-muramoyl-L-alanyl-gamma-D-glutamyl-meso-2,6-diaminopimelate + ATP = UDP-N-acetyl-alpha-D-muramoyl-L-alanyl-gamma-D-glutamyl-meso-2,6-diaminopimeloyl-D-alanyl-D-alanine + ADP + phosphate + H(+) [RHEA:28374]
Member: phospho-N-acetylmuramoyl-pentapeptide-transferase (EC 2.7.8.13). Genes: mraY (FHP29_04820, A0A5C4WAP6)
  UDP-N-acetyl-alpha-D-muramoyl-L-alanyl-gamma-D-glutamyl-meso-2,6-diaminopimeloyl-D-alanyl-D-alanine + di-trans,octa-cis-undecaprenyl phosphate = di-trans,octa-cis-undecaprenyl diphospho-N-acetyl-alpha-D-muramoyl-L-alanyl-D-glutamyl-meso-2,6-diaminopimeloyl-D-alanyl-D-alanine + UMP [RHEA:28386]
Member: undecaprenyldiphospho-muramoylpentapeptide beta-N-acetylglucosaminyltransferase (EC 2.4.1.227). Genes: murG (FHP29_04835, A0A5C4WC23)
  di-trans,octa-cis-undecaprenyl diphospho-N-acetyl-alpha-D-muramoyl-L-alanyl-D-glutamyl-meso-2,6-diaminopimeloyl-D-alanyl-D-alanine + UDP-N-acetyl-alpha-D-glucosamine = di-trans,octa-cis-undecaprenyl diphospho-[N-acetyl-alpha-D-glucosaminyl-(1->4)]-N-acetyl-alpha-D-muramoyl-L-alanyl-D-glutamyl-meso-2,6-diaminopimeloyl-D-alanyl-D-alanine + UDP + H(+) [RHEA:31227]
Other members. Genes: FHP29_17310 (A0A5C4VP48), FHP29_09690 (A0A5C4W141), FHP29_04475 (A0A5C4WAF4)
